Menaquinone biosynthesis in Rhodococcus oxybenzonivorans

Class: Quinol/quinone metabolism. Proteins placed by automatic annotation (unreviewed entries).

Sub-pathway: menaquinol from 1,4-dihydroxy-2-naphthoate
Step 1 of 2: 1,4-dihydroxy-2-naphthoate polyprenyltransferase (EC 2.5.1.74). Genes: menA (CBI38_07990, A0A2S2BSH5)
  an all-trans-polyprenyl diphosphate + 1,4-dihydroxy-2-naphthoate + H(+) = a 2-demethylmenaquinol + CO2 + diphosphate [RHEA:26478]
Step 2 of 2: demethylmenaquinone methyltransferase (EC 2.1.1.163). Genes: menG (CBI38_08105, A0A2S2BSK6)
  a 2-demethylmenaquinol + S-adenosyl-L-methionine = a menaquinol + S-adenosyl-L-homocysteine + H(+) [RHEA:42640]

Not placed at a step:
Member: o-succinylbenzoate synthase (EC 4.2.1.113). Genes: menC (CBI38_08070, A0A2S2BSE5)
  (1R,6R)-6-hydroxy-2-succinyl-cyclohexa-2,4-diene-1-carboxylate = 2-succinylbenzoate + H2O [RHEA:10196]
Member: 2-succinyl-5-enolpyruvyl-6-hydroxy-3-cyclohexene-1-carboxylic-acid synthase (EC 2.2.1.9). Genes: menD (CBI38_08090, A0A2S2BSF1)
  isochorismate + 2-oxoglutarate + H(+) = 5-enolpyruvoyl-6-hydroxy-2-succinyl-cyclohex-3-ene-1-carboxylate + CO2 [RHEA:25593]
Member: 1,4-dihydroxy-2-naphthoyl-CoA synthase (EC 4.1.3.36). Genes: menB (CBI38_08060, A0A2S2BSM0), menB (CBI38_28055, A0A2S2C1Z2), menB (CBI38_28010, A0A2S2C220), menB (CBI38_34335, A0A2S2C6H0)
  2-succinylbenzoyl-CoA + H(+) = 1,4-dihydroxy-2-naphthoyl-CoA + H2O [RHEA:26562]
